# Phenylalanine, tyrosine and tryptophan biosynthesis - Pseudarthrobacter quantipunctorum
KEGG pathway pqa00400
Organism: Pseudarthrobacter quantipunctorum (Prokaryotes > Bacteria > Actinomycetota > Pseudarthrobacter)
Derived from the reference map by orthology, which does not show that the pathway is active here.
Only part of this genome's gene assignments is listed here.
Class: Metabolism > Amino acid metabolism

Shikimate pathway, phosphoenolpyruvate + erythrose-4P => chorismate (module M00022, complete in this genome)
(1) Phosphoenolpyruvate + D-Erythrose 4-phosphate => 2-Dehydro-3-deoxy-D-arabino-heptonate 7-phosphate. Reaction R01826.
(2) 2-Dehydro-3-deoxy-D-arabino-heptonate 7-phosphate => 3-Dehydroquinate. 2-Dehydro-3-deoxy-D-arabino-heptonate 7-phosphate <=> 3-Dehydroquinate + Orthophosphate (R03083, EC 4.2.3.4). Catalysed by 3-dehydroquinate synthase: aroB (WHH00_08690).
(3) 3-Dehydroquinate <=> 3-Dehydroshikimate. 3-Dehydroquinate <=> 3-Dehydroshikimate + H2O (R03084, EC 4.2.1.10). Catalysed by 3-dehydroquinate dehydratase II: aroQ (WHH00_02605).
(4) 3-Dehydroshikimate <=> Shikimate. Reaction R02413.
(5) Shikimate => Shikimate 3-phosphate. Reaction R02412.
(6) Shikimate 3-phosphate <=> 5-O-(1-Carboxyvinyl)-3-phosphoshikimate. Phosphoenolpyruvate + Shikimate 3-phosphate <=> Orthophosphate + 5-O-(1-Carboxyvinyl)-3-phosphoshikimate (R03460, EC 2.5.1.19). Catalysed by 3-phosphoshikimate 1-carboxyvinyltransferase: aroA (WHH00_06515).
(7) 5-O-(1-Carboxyvinyl)-3-phosphoshikimate => Chorismate. 5-O-(1-Carboxyvinyl)-3-phosphoshikimate <=> Chorismate + Orthophosphate (R01714, EC 4.2.3.5). Catalysed by chorismate synthase: aroC (WHH00_08680).

Further reactions
- N-(5-Phospho-D-ribosyl)anthranilate <=> 1-(2-Carboxyphenylamino)-1-deoxy-D-ribulose 5-phosphate (R03509, EC 5.3.1.24). Catalysed by phosphoribosyl isomerase A: priA (WHH00_11570).
- 1-(2-Carboxyphenylamino)-1-deoxy-D-ribulose 5-phosphate <=> Indoleglycerol phosphate. 1-(2-Carboxyphenylamino)-1-deoxy-D-ribulose 5-phosphate <=> Indoleglycerol phosphate + CO2 + H2O (R03508, EC 4.1.1.48). Catalysed by indole-3-glycerol phosphate synthase: trpC (WHH00_10515).
- Indoleglycerol phosphate <=> L-Tryptophan. L-Serine + Indoleglycerol phosphate <=> L-Tryptophan + D-Glyceraldehyde 3-phosphate + H2O (R02722, EC 4.2.1.20). Catalysed by tryptophan synthase alpha chain: trpA (WHH00_10505).
- Shikimate <=> 3-Dehydroshikimate. Shikimate + NAD+ <=> 3-Dehydroshikimate + NADH + H+ (R06847, EC 1.1.1.24). Catalysed by quinate/shikimate dehydrogenase (NAD+): WHH00_18960.
- Indoleglycerol phosphate <=> Indole. Indoleglycerol phosphate <=> Indole + D-Glyceraldehyde 3-phosphate (R02340, EC 4.2.1.20). Catalysed by tryptophan synthase alpha chain: trpA.
- Indole => L-Tryptophan. L-Serine + Indole <=> L-Tryptophan + H2O (R00674, EC 4.2.1.20). Catalysed by tryptophan synthase alpha chain: trpA.
- Quinate <=> 3-Dehydroquinate. Quinate + NAD+ <=> 3-Dehydroquinate + NADH + H+ (R01872, EC 1.1.1.24). Catalysed by quinate/shikimate dehydrogenase (NAD+): WHH00_18960.

Modules complete in this genome
- Shikimate pathway, phosphoenolpyruvate + erythrose-4P => chorismate (M00022)
